Sphingolipid metabolism in Mixia osmundae IAM 14324

Class: Lipid metabolism. Proteins placed by automatic annotation (unreviewed entries).

Other members. Genes: Mo00356 (E5Q_00356, G7DT00), Mo00790 (E5Q_00790, G7DU82)
